A KEGG organism pathway
Organism: Garra rufa (doctor fish) (Eukaryotes > Animals > Fishes > Cypriniformes)
Projected from a reference pathway through KEGG orthologs, so not all of it need apply to this organism.

Interactions and regulation (reference wiring, genes placed by orthology):
- L-Leucine inhibits sesn2.
- sesn2 inhibits mios group (mios, seh1l, wdr24, sec13, 141342885 [SEH1], 141345575 [WDR59]).
- mios group inhibits depdc5/nprl2/nprl3.
- depdc5/nprl2/nprl3 inhibits rraga/141287957 [RRAGA_B].
- rraga/141287957 [RRAGA_B] binds rragcb/rragd/rragca.
- L-Arginine inhibits castor1.
- castor1 inhibits mios group.
- castor1 binds castor2.
- slc7a5 binds slc3a2b/141331316 [SLC3A2]/141332165 [SLC3A2].
- AMP activates prkaa1.
- prkaa1 activates the complex of tsc1b/tsc1a/tsc2 + tbc1d7 by phosphorylation.
- prkaa1 inhibits mtor by phosphorylation.
- The complex of tsc1b/tsc1a/tsc2 + tbc1d7 inhibits rhebl1.
- rhebl1 activates mtor.
- mtor binds mlst8, telo2, rptor and tti1.
- mtor activates clip1b/clip1a, grb10a, lpin1a group (lpin1a, lpin2, lpin1b, 141346972 [LPIN]) and rps6kb1b/rps6kb1a by phosphorylation.
- mtor inhibits ulk1a/ulk1b/ulk2 and eif4ebp1 by phosphorylation.
- telo2 binds tti1.
- eif4ebp1 inhibits eif4ea group (eif4ea, eif4e2rs1, eif4eb, eif4e1c, eif4e1b, eif4e2, 141285204 [EIF4E]).
- rps6kb1b/rps6kb1a activates eif4ba/eif4bb and rps6 by phosphorylation.
- The complex of stk11 + strada + cab39/cab39l1/cab39l activates prkaa1 by phosphorylation.
- slc38a9 activates lamtor3 group (lamtor3, lamtor4, lamtor5, 141284997 [LAMTOR1]).
- lamtor3 group activates the complex of rraga/141287957 [RRAGA_B] + rragcb/rragd/rragca.
- The complex of rraga/141287957 [RRAGA_B] + rragcb/rragd/rragca activates mtor.
- atp6v1ab group (atp6v1ab, atp6v1aa, atp6v1b2a, atp6v1c1b, atp6v1c2, atp6v1c1a, atp6v1d, atp6v1e1a, atp6v1f, atp6v1h, 141298854 [ATPeV1B], 141298983 [ATPeV1B], 141299076 [ATPeV1B], 141299098 [ATPeV1B]) activates lamtor3 group.
- fnip1/fnip2 binds flcn.
- The complex of flcn + fnip1/fnip2 activates the complex of rraga/141287957 [RRAGA_B] + rragcb/rragd/rragca.
- skp2 inhibits rraga/141287957 [RRAGA_B] by ubiquitination.
- rnf152 inhibits rraga/141287957 [RRAGA_B] by ubiquitination.
- wnt1 group (wnt1, wnt2bb, wnt2, wnt2ba, wnt4, wnt4b, wnt5a, wnt5b, wnt6b, wnt7ab, wnt7aa, wnt7bb, wnt7ba, wnt9b, wnt9a, wnt10b, wnt10a, wnt11, wnt11f2, wnt16) activates the complex of fzd7a group (fzd7a, fzd1, fzd7b, fzd2, fzd3a, fzd4, fzd8a, fzd5, fzd8b, fzd10, fzd9a, fzd9b) + lrp6.
- The complex of fzd7a group + lrp6 activates dvl1a group (dvl1a, dvl1b, dvl2, dvl3a, dvl3b).
- dvl1a group inhibits gsk3ba/141336833 [GSK3B].
- gsk3ba/141336833 [GSK3B] activates the complex of tsc1b/tsc1a/tsc2 + tbc1d7 by phosphorylation.
- fzd7a group binds lrp6.
- ikbkb inhibits the complex of tsc1b/tsc1a/tsc2 + tbc1d7 by phosphorylation.
- ddit4 activates the complex of tsc1b/tsc1a/tsc2 + tbc1d7.
- deptor/141293233 [DEPTOR] inhibits mtor.
- ptena/ptenb inhibits Phosphatidylinositol-3,4,5-trisphosphate by phosphorylation.
- Phosphatidylinositol-3,4,5-trisphosphate activates pdpk1b/pdpk1a/141300815 [PDPK1].
- pdpk1b/pdpk1a/141300815 [PDPK1] activates akt1 group (akt1, akt2l, akt3a, akt3b, akt2, 141348658 [AKT]) by phosphorylation.
- akt1 group activates chuk.
- akt1 group inhibits akt1s1 and the complex of tsc1b/tsc1a/tsc2 + tbc1d7 by phosphorylation.
- akt1s1 inhibits rptor and mtor.
- chuk activates mtor by phosphorylation.
- mtor binds rictorb/rictora.
- mtor activates rhoaa group (rhoaa, rhocb, rhoab, 141289158 [RHOA], 141339329 [RHOA]), prkcaa group (prkcaa, prkcbb, prkcba, prkcg) and 141289479 [SGK1] by phosphorylation.
- rictorb/rictora binds 141335365 [MAPKAP1] and prr5a/prr5l/141331054 [PRR5].
- igf1 activates igf1rb/insra.
- igf1rb/insra activates grb2a and irs1.
- grb2a activates sos1/sos2.
- sos1/sos2 activates hrasb/nras/141301079 [HRAS].
- hrasb/nras/141301079 [HRAS] activates braf/raf1a/raf1b.
- braf/raf1a/raf1b activates map2k2a group (map2k2a, map2k2b, 141292171 [MAP2K2], 141343782 [MAP2K2]) by phosphorylation.
- map2k2a group activates mapk1/mapk3 by phosphorylation.
- mapk1/mapk3 activates rps6kal group (rps6kal, rps6ka1, rps6ka3b, rps6ka2, rps6ka3a) by phosphorylation.
- mapk1/mapk3 inhibits the complex of tsc1b/tsc1a/tsc2 + tbc1d7 by phosphorylation.
- rps6kal group inhibits the complex of tsc1b/tsc1a/tsc2 + tbc1d7 by phosphorylation.
- irs1 activates pik3cb group (pik3cb, pik3cd, pik3ca, pik3r1, pik3r2, 141290799 [PIK3CA_B_D], 141346320 [PIK3R1_2_3]) by phosphorylation.
- pik3cb group activates Phosphatidylinositol-3,4,5-trisphosphate.
- pik3cb group activates mtor by phosphorylation.
- grb10a inhibits igf1rb/insra.
- rps6kb1b/rps6kb1a inhibits irs1 by phosphorylation.

Genes:
- wnt2bb (141286637): wingless-type MMTV integration site family, member 2 [K00182]
- wnt2 (141345173): wingless-type MMTV integration site family, member 2 [K00182]
- wnt2ba (141346408): wingless-type MMTV integration site family, member 2 [K00182]
- wnt4 (141293368): wingless-type MMTV integration site family, member 4 [K00408]
- wnt4b (141342966): wingless-type MMTV integration site family, member 4 [K00408]
- wnt5a (141286598): wingless-type MMTV integration site family, member 5 [K00444]
- wnt5b (141333568): wingless-type MMTV integration site family, member 5 [K00444]
- wnt6b (141340485): wingless-type MMTV integration site family, member 6 [K00445]
- wnt7ab (141290514): wingless-type MMTV integration site family, member 7 [K00572]
- wnt7aa (141293659): wingless-type MMTV integration site family, member 7 [K00572]
- wnt7bb (141301257): wingless-type MMTV integration site family, member 7 [K00572]
- wnt7ba (141333723): wingless-type MMTV integration site family, member 7 [K00572]
- pik3cb (141284622): phosphatidylinositol-4,5-bisphosphate 3-kinase catalytic subunit alpha/beta/delta [K00922; EC 2.7.1.153]
- 141290799: phosphatidylinositol-4,5-bisphosphate 3-kinase catalytic subunit alpha/beta/delta [K00922; EC 2.7.1.153]
- pik3cd (141290895): phosphatidylinositol-4,5-bisphosphate 3-kinase catalytic subunit alpha/beta/delta [K00922; EC 2.7.1.153]
- pik3ca (141293385): phosphatidylinositol-4,5-bisphosphate 3-kinase catalytic subunit alpha/beta/delta [K00922; EC 2.7.1.153]
- wnt9b (141321917): wingless-type MMTV integration site family, member 9 [K01064]
- wnt9a (141344156): wingless-type MMTV integration site family, member 9 [K01064]
- ptena (141295740): phosphatidylinositol-3,4,5-trisphosphate 3-phosphatase and dual-specificity protein phosphatase PTEN [K01110; EC 3.1.3.16, 3.1.3.48, 3.1.3.67]
- ptenb (141297633): phosphatidylinositol-3,4,5-trisphosphate 3-phosphatase and dual-specificity protein phosphatase PTEN [K01110; EC 3.1.3.16, 3.1.3.48, 3.1.3.67]
- wnt10b (141290509): wingless-type MMTV integration site family, member 10 [K01357]
- wnt10a (141340401): wingless-type MMTV integration site family, member 10 [K01357]
- wnt11 (141299335): wingless-type MMTV integration site family, member 11 [K01384]
- wnt11f2 (141335821): wingless-type MMTV integration site family, member 11 [K01384]
- wnt16 (141333243): wingless-type MMTV integration site family, member 16 [K01558]
- atp6v1h (141344382): V-type H+-transporting ATPase subunit H [K02144]
- atp6v1ab (141300161): V-type H+-transporting ATPase subunit A [K02145; EC 7.1.2.2]
- atp6v1aa (141334531): V-type H+-transporting ATPase subunit A [K02145; EC 7.1.2.2]
- atp6v1b2a (141295512): (RefSeq) V-type proton ATPase subunit B, kidney isoform [K02147]
- 141298854: V-type proton ATPase subunit B, brain isoform-like [K02147]
- 141298983: V-type proton ATPase subunit B, brain isoform-like [K02147]
- 141299076: V-type proton ATPase subunit B, brain isoform [K02147]
- 141299098: V-type proton ATPase subunit B, brain isoform-like [K02147]
- atp6v1c1b (141289695): V-type H+-transporting ATPase subunit C [K02148]
- atp6v1c2 (141295414): V-type H+-transporting ATPase subunit C [K02148]
- atp6v1c1a (141342707): V-type H+-transporting ATPase subunit C [K02148]
- atp6v1d (141295683): V-type H+-transporting ATPase subunit D [K02149]
- atp6v1e1a (141301525): V-type H+-transporting ATPase subunit E [K02150]
- atp6v1f (141333316): V-type H+-transporting ATPase subunit F [K02151]
- fzd2 (141286265): frizzled 2 [K02235]
- fzd3a (141348784): frizzled 3 [K02329]
- dvl1a (141290426): segment polarity protein dishevelled [K02353]
- dvl1b (141293778): segment polarity protein dishevelled [K02353]
- dvl2 (141332167): segment polarity protein dishevelled [K02353]
- dvl3a (141343890): segment polarity protein dishevelled [K02353]
- dvl3b (141345464): segment polarity protein dishevelled [K02353]
- fzd4 (141284562): frizzled 4 [K02354]
- fzd8a (141300165): frizzled 5/8 [K02375]
- fzd5 (141340351): frizzled 5/8 [K02375]
- fzd8b (141344002): frizzled 5/8 [K02375]
- fzd7a (141340447): frizzled 1/7 [K02432]
- fzd1 (141342495): frizzled 1/7 [K02432]
- fzd7b (141346447): frizzled 1/7 [K02432]
- pik3r1 (141334464): phosphoinositide-3-kinase regulatory subunit alpha/beta/delta [K02649]
- pik3r2 (141343974): phosphoinositide-3-kinase regulatory subunit alpha/beta/delta [K02649]
- 141346320: phosphoinositide-3-kinase regulatory subunit alpha/beta/delta [K02649]
- prkcaa (141347703): classical protein kinase C alpha type [K02677; EC 2.7.11.13]
- 141301079: GTPase HRas-like [K02833]
- hrasb (141331067): (RefSeq) HRas proto-oncogene, GTPase b [K02833]
- fzd10 (141287276): frizzled 9/10 [K02842]
- fzd9a (141334756): frizzled 9/10 [K02842]
- fzd9b (141345144): frizzled 9/10 [K02842]
- rps6 (141336629): small subunit ribosomal protein S6e [K02991]
- lrp6 (141333421): low density lipoprotein receptor-related protein 5/6 [K03068]
- 141336833: glycogen synthase kinase 3 beta [K03083; EC 2.7.11.26]
- gsk3ba (141340464): glycogen synthase kinase 3 beta [K03083; EC 2.7.11.26]
- sos1 (141293264): son of sevenless [K03099]
- sos2 (141325204): son of sevenless [K03099]
- tnfa (141289794): tumor necrosis factor superfamily, member 2 [K03156]
- wnt1 (141290510): wingless-type MMTV integration site family, member 1 [K03209]
- eif4ba (141291348): translation initiation factor 4B [K03258]
- eif4bb (141346653): translation initiation factor 4B [K03258]
- 141285204: translation initiation factor 4E [K03259]
- eif4ea (141288296): translation initiation factor 4E [K03259]
- eif4e2rs1 (141291465): translation initiation factor 4E [K03259]
- eif4eb (141325437): translation initiation factor 4E [K03259]
- eif4e1c (141326399): translation initiation factor 4E [K03259]
- eif4e1b (141335699): translation initiation factor 4E [K03259]
- eif4e2 (141344669): translation initiation factor 4E [K03259]
- skp2 (141292586): F-box and leucine-rich repeat protein 1 (S-phase kinase-associated protein 2) [K03875]
- grb2a (141346672): growth factor receptor-bound protein 2 [K04364]
- braf (141333630): B-Raf proto-oncogene serine/threonine-protein kinase [K04365; EC 2.7.11.1]
- raf1a (141290781): RAF proto-oncogene serine/threonine-protein kinase [K04366; EC 2.7.11.1]
- raf1b (141293299): RAF proto-oncogene serine/threonine-protein kinase [K04366; EC 2.7.11.1]
- 141292171: mitogen-activated protein kinase kinase 2 [K04369; EC 2.7.12.2]
- map2k2a (141338627): mitogen-activated protein kinase kinase 2 [K04369; EC 2.7.12.2]
- map2k2b (141343683): mitogen-activated protein kinase kinase 2 [K04369; EC 2.7.12.2]
- 141343782: mitogen-activated protein kinase kinase 2 [K04369; EC 2.7.12.2]
- lamtor3 (141326356): ragulator complex protein LAMTOR3 [K04370]
- mapk1 (141335260): (RefSeq) mitogen-activated protein kinase 1 [K04371; EC 2.7.11.24]
- mapk3 (141335797): (RefSeq) mitogen-activated protein kinase 3 [K04371; EC 2.7.11.24]
- rps6kal (141287919): ribosomal protein S6 kinase alpha-1/2/3/6 [K04373; EC 2.7.11.1]
- rps6ka1 (141295436): ribosomal protein S6 kinase alpha-1/2/3/6 [K04373; EC 2.7.11.1]
- rps6ka3b (141300015): ribosomal protein S6 kinase alpha-1/2/3/6 [K04373; EC 2.7.11.1]
- rps6ka2 (141326466): ribosomal protein S6 kinase alpha-1/2/3/6 [K04373; EC 2.7.11.1]
- rps6ka3a (141335057): ribosomal protein S6 kinase alpha-1/2/3/6 [K04373; EC 2.7.11.1]
- akt1 (141295325): RAC serine/threonine-protein kinase [K04456; EC 2.7.11.1]
- akt2l (141298714): RAC serine/threonine-protein kinase [K04456; EC 2.7.11.1]
- akt3a (141325418): RAC serine/threonine-protein kinase [K04456; EC 2.7.11.1]
- akt3b (141337122): RAC serine/threonine-protein kinase [K04456; EC 2.7.11.1]
- akt2 (141345201): RAC serine/threonine-protein kinase [K04456; EC 2.7.11.1]
- 141348658: RAC serine/threonine-protein kinase [K04456; EC 2.7.11.1]
- chuk (141326296): inhibitor of nuclear factor kappa-B kinase subunit alpha [K04467; EC 2.7.11.10]
- rhoaa (141286563): (RefSeq) rho-related GTP-binding protein RhoA-A [K04513]
- rhocb (141286579): (RefSeq) rho-related GTP-binding protein RhoA-D [K04513]
- rhoab (141287792): (RefSeq) rho-related GTP-binding protein RhoA-B [K04513]
- 141289158: rho-related GTP-binding protein RhoA-C [K04513]
- 141339329: rho-related GTP-binding protein RhoA-B-like [K04513]
- insra (141344906): insulin receptor [K04527; EC 2.7.10.1]
- rps6kb1b (141284279): ribosomal protein S6 kinase beta [K04688; EC 2.7.11.1]
- rps6kb1a (141298951): ribosomal protein S6 kinase beta [K04688; EC 2.7.11.1]
- igf1rb (141331378): insulin-like growth factor 1 receptor [K05087; EC 2.7.10.1]
- igf1 (141333701): insulin-like growth factor 1 [K05459]
- 141300815: 3-phosphoinositide dependent protein kinase-1 [K06276; EC 2.7.11.1]
- pdpk1b (141300816): 3-phosphoinositide dependent protein kinase-1 [K06276; EC 2.7.11.1]
- pdpk1a (141333539): 3-phosphoinositide dependent protein kinase-1 [K06276; EC 2.7.11.1]
- slc3a2b (141292460): (RefSeq) solute carrier family 3 member 2b [K06519]
- 141331316: amino acid transporter heavy chain SLC3A2-like [K06519]
- 141332165: amino acid transporter heavy chain SLC3A2-like [K06519]
- prkaa1 (141335019): 5'-AMP-activated protein kinase, catalytic alpha subunit [K07198; EC 2.7.11.31]
- mtor (141286508): serine/threonine-protein kinase mTOR [K07203; EC 2.7.11.1]
- rptor (141346931): regulatory associated protein of mTOR [K07204]
- eif4ebp1 (141292374): eukaryotic translation initiation factor 4E binding protein 1 [K07205]
- tsc1b (141292367): tuberous sclerosis 1 [K07206]
- tsc1a (141334701): tuberous sclerosis 1 [K07206]
- tsc2 (141337008): tuberous sclerosis 2 [K07207]
- rhebl1 (141346549): ras homolog, mTORC1 binding like 1 [K07208]
- ikbkb (141286759): inhibitor of nuclear factor kappa-B kinase subunit beta [K07209; EC 2.7.11.10]
- stk11 (141344243): serine/threonine-protein kinase 11 [K07298; EC 2.7.11.1]
- nras (141286599): (RefSeq) GTPase NRas [K07828]
- mlst8 (141297977): target of rapamycin complex subunit LST8 [K08266]
- rictorb (141292314): rapamycin-insensitive companion of mTOR [K08267]
- rictora (141334899): rapamycin-insensitive companion of mTOR [K08267]
- ulk2 (141284577): serine/threonine-protein kinase ULK2 [K08269; EC 2.7.11.1]
- ddit4 (141298151): DNA-damage-inducible transcript 4 [K08270]
- strada (141335201): STE20-related kinase adapter protein alpha [K08271]
- cab39 (141284661): calcium binding protein 39 [K08272]
- cab39l1 (141288404): calcium binding protein 39 [K08272]
- cab39l (141336318): calcium binding protein 39 [K08272]
- flcn (141342929): folliculin [K09594]
- clip1b (141298786): CAP-Gly domain-containing linker protein 1 [K10421]
- clip1a (141335358): CAP-Gly domain-containing linker protein 1 [K10421]
- telo2 (141300642): telomere length regulation protein [K11137]
- 141289479: serine/threonine-protein kinase Sgk1 [K13302; EC 2.7.11.1]
- slc7a5 (141301140): solute carrier family 7 (L-type amino acid transporter), member 5 [K13780]
- sec13 (141338986): protein transport protein SEC13 [K14004]
- seh1l (141289960): nucleoporin SEH1 [K14299]
- 141342885: nucleoporin SEH1 [K14299]
- slc38a9 (141299384): solute carrier family 38 (sodium-coupled neutral amino acid transporter), member 9 [K14995]
- rnf152 (141344796): E3 ubiquitin-protein ligase RNF152 [K15705; EC 2.3.2.27]
- lpin1a (141295296): phosphatidate phosphatase LPIN [K15728; EC 3.1.3.4]
- lpin2 (141343932): phosphatidate phosphatase LPIN [K15728; EC 3.1.3.4]
- 141346972: phosphatidate phosphatase LPIN [K15728; EC 3.1.3.4]
- lpin1b (141348600): phosphatidate phosphatase LPIN [K15728; EC 3.1.3.4]
- irs1 (141285068): insulin receptor substrate 1 [K16172]
- akt1s1 (141335354): proline-rich AKT1 substrate 1 [K16184]
- 141287957: Ras-related GTP-binding protein A/B [K16185]
- rraga (141287991): Ras-related GTP-binding protein A/B [K16185]
- rragcb (141289705): Ras-related GTP-binding protein C/D [K16186]
- rragd (141296039): Ras-related GTP-binding protein C/D [K16186]
- rragca (141342701): Ras-related GTP-binding protein C/D [K16186]
- lamtor5 (141287510): ragulator complex protein LAMTOR5 [K16344]
- prkcbb (141334459): classical protein kinase C beta type [K19662; EC 2.7.11.13]
- prkcba (141337270): classical protein kinase C beta type [K19662; EC 2.7.11.13]
- prkcg (141342206): classical protein kinase C gamma type [K19663; EC 2.7.11.13]
- grb10a (141291213): growth factor receptor-bound protein 10 [K20064]
- sesn2 (141289930): sestrin 2 [K20394]
- tbc1d7 (141283596): TBC1 domain family member 7 [K20396]
- 141284997: ragulator complex protein LAMTOR1 [K20397]
- lamtor4 (141333489): ragulator complex protein LAMTOR4 [K20399]
- fnip1 (141292698): folliculin-interacting protein 1 [K20400]
- fnip2 (141337083): folliculin-interacting protein 2 [K20401]
- 141293233: DEP domain-containing mTOR-interacting protein [K20402]
- deptor (141342914): DEP domain-containing mTOR-interacting protein [K20402]
- tti1 (141290833): TELO2-interacting protein 1 [K20403]
- depdc5 (141299019): SEA/GATOR complex protein SEA1/DEPDC5 [K20404]
- nprl2 (141346339): nitrogen permease regulator 2 [K20405]
- nprl3 (141333305): nitrogen permease regulator 3 [K20406]
- mios (141342526): SEA/GATOR complex protein SEA4/MIOS [K20407]
- wdr24 (141300596): SEA/GATOR complex protein SEA2/WDR24 [K20408]
- 141345575: SEA/GATOR complex protein SEA3/WDR59 [K20409]
- 141335365: target of rapamycin complex 2 subunit MAPKAP1/AVO1 [K20410]
- prr5a (141301630): proline-rich protein 5 [K20411]
- prr5l (141301922): proline-rich protein 5 [K20411]
- 141331054: proline-rich protein 5 [K20411]
- ulk1a (141287397): serine/threonine-protein kinase ULK1 [K21357; EC 2.7.11.1]
- ulk1b (141292381): serine/threonine-protein kinase ULK1 [K21357; EC 2.7.11.1]
- castor1 (141334675): cytosolic arginine sensor for mTORC1 subunit 1 [K23080]
- castor2 (141334749): cytosolic arginine sensor for mTORC1 subunit 2 [K23081]

This pathway is mTOR signaling pathway - Garra rufa (doctor fish).
KEGG pathway grf04150
Class: Environmental Information Processing > Signal transduction

The mammalian (mechanistic) target of rapamycin (mTOR) is a highly conserved serine/threonine protein kinase, which exists in two complexes termed mTOR complex 1 (mTORC1) and 2 (mTORC2). mTORC1 contains mTOR, Raptor, PRAS40, Deptor, mLST8, Tel2 and Tti1. mTORC1 is activated by the presence of growth factors, amino acids, energy status, stress and oxygen levels to regulate several biological processes, including lipid metabolism, autophagy, protein synthesis and ribosome biogenesis. On the other hand, mTORC2, which consists of mTOR, mSin1, Rictor, Protor, Deptor, mLST8, Tel2 and Tti1, responds to growth factors and controls cytoskeletal organization, metabolism and survival.
